# Vesicle trafficking > post-Golgi trafficking > vesicle tethering > RAB-GTPase membrane association > RAB-GDI displacement factor (GDF) activities > A-class Rab-GDF protein

Organism: Ananas comosus
Source: MapMan bin assignment (PLAZA 5.0)

Genes assigned to this bin (1):
- Aco015425

Identifier: 22.3.4.4.3.1
Parent bin: Vesicle trafficking > post-Golgi trafficking > vesicle tethering > RAB-GTPase membrane association > RAB-GDI displacement factor (GDF) activities
